Methylglyoxal degradation in Penicillium rubens Wisconsin 54-1255

Class: Secondary metabolite metabolism. Proteins placed by automatic annotation (unreviewed entries).

Sub-pathway: (R)-lactate from methylglyoxal
Step 1 of 2: lactoylglutathione lyase (EC 4.4.1.5). Genes: Pc12g09820 (B6GZZ1)
  (R)-S-lactoylglutathione = methylglyoxal + glutathione [RHEA:19069]
Step 2 of 2: hydroxyacylglutathione hydrolase (EC 3.1.2.6). Genes: Pc21g08590 (B6HM01)
  an S-(2-hydroxyacyl)glutathione + H2O = a 2-hydroxy carboxylate + glutathione + H(+) [RHEA:21864]
